LPXN: predicted functional interactions
Reactome functional interaction network. Organism: Homo sapiens.

LPXN has a predicted functional interaction (classifier score) with ARHGAP9 (0.92), ARHGEF7 (0.91), CD4 (0.88), CD53 (0.89), FERMT3 (0.89), ITGAL (0.90), MAP2K7 (0.89), PARVG (0.91), PTK2 (0.91), PTK2B (0.91), WAS (0.90).